Organism: Cupriavidus lacunae. Proteins placed by automatic annotation (unreviewed entries).

Other members. Genes: mauD (DN412_23330, A0A370NQL5), DN412_23325 (A0A370NQS7)

Pathway: methylamine degradation (one-carbon metabolism) in Cupriavidus lacunae.
